Pathway: Glycolysis / Gluconeogenesis - Spiroplasma citri
KEGG pathway sck00010
Organism: Spiroplasma citri (Prokaryotes > Bacteria > Mycoplasmatota > Spiroplasma)
Genes are placed on KEGG's reference pathway by orthology. The organism may not use every step.
Class: Metabolism > Carbohydrate metabolism

Glycolysis (Embden-Meyerhof pathway), glucose => pyruvate (module M00001, complete in this genome)
Step 1: alpha-D-Glucose => alpha-D-Glucose 6-phosphate. ATP + alpha-D-Glucose <=> ADP + alpha-D-Glucose 6-phosphate (R01786, EC 2.7.1.2). Catalysed by glucokinase: glk (SCITRI_00126).
Step 2: alpha-D-Glucose 6-phosphate <=> D-Fructose 6-phosphate (R13199, EC 5.3.1.9). Catalysed by glucose-6-phosphate isomerase: gpi (SCITRI_00316).
Step 3: D-Fructose 6-phosphate => D-Fructose 1,6-bisphosphate. ATP + D-Fructose 6-phosphate <=> ADP + D-Fructose 1,6-bisphosphate (R00756, EC 2.7.1.11). Catalysed by 6-phosphofructokinase 1: SCITRI_001128.
Step 4: D-Fructose 1,6-bisphosphate <=> Glycerone phosphate + D-Glyceraldehyde 3-phosphate (R01068, EC 4.1.2.13). Catalysed by fructose-bisphosphate aldolase, class II: fbaA2 (SCITRI_001904).
Step 5: Glycerone phosphate <=> D-Glyceraldehyde 3-phosphate. D-Glyceraldehyde 3-phosphate <=> Glycerone phosphate (R01015, EC 5.3.1.1). Catalysed by triosephosphate isomerase (TIM): tpiA (SCITRI_00236).
Step 6: D-Glyceraldehyde 3-phosphate <=> 3-Phospho-D-glyceroyl phosphate. D-Glyceraldehyde 3-phosphate + Orthophosphate + NAD+ <=> 3-Phospho-D-glyceroyl phosphate + NADH + H+ (R01061, EC 1.2.1.12). Catalysed by glyceraldehyde 3-phosphate dehydrogenase (phosphorylating): gapA (SCITRI_00250).
Step 7: 3-Phospho-D-glyceroyl phosphate <=> 3-Phospho-D-glycerate. ATP + 3-Phospho-D-glycerate <=> ADP + 3-Phospho-D-glyceroyl phosphate (R01512, EC 2.7.2.3). Catalysed by phosphoglycerate kinase: SCITRI_00231.
Step 8: 3-Phospho-D-glycerate <=> 2-Phospho-D-glycerate. 2-Phospho-D-glycerate <=> 3-Phospho-D-glycerate (R01518, EC 5.4.2.12). Catalysed by 2,3-bisphosphoglycerate-independent phosphoglycerate mutase: SCITRI_00430.
Step 9: 2-Phospho-D-glycerate <=> Phosphoenolpyruvate. 2-Phospho-D-glycerate <=> Phosphoenolpyruvate + H2O (R00658, EC 4.2.1.11). Catalysed by enolase 1/2/3: SCITRI_001536.
Step 10: Phosphoenolpyruvate => Pyruvate. ATP + Pyruvate <=> ADP + Phosphoenolpyruvate (R00200, EC 2.7.1.40). Catalysed by pyruvate kinase: SCITRI_001127.

Pyruvate oxidation, pyruvate => acetyl-CoA (module M00307, complete in this genome)
Step 1: Pyruvate + Thiamin diphosphate => 2-(alpha-Hydroxyethyl)thiamine diphosphate. Pyruvate + Thiamin diphosphate <=> 2-(alpha-Hydroxyethyl)thiamine diphosphate + CO2 (R00014, EC 1.2.4.1). Catalysed by pyruvate dehydrogenase E1 component subunit alpha: pdhA (SCITRI_00409); pyruvate dehydrogenase E1 component subunit beta: pdhB (SCITRI_00410).
Step 2: 2-(alpha-Hydroxyethyl)thiamine diphosphate + Enzyme N6-(lipoyl)lysine <=> [Dihydrolipoyllysine-residue acetyltransferase] S-acetyldihydrolipoyllysine + Thiamin diphosphate (R03270, EC 1.2.4.1). Catalysed by pyruvate dehydrogenase E1 component subunit alpha: pdhA; pyruvate dehydrogenase E1 component subunit beta: pdhB.
Step 3: [Dihydrolipoyllysine-residue acetyltransferase] S-acetyldihydrolipoyllysine <=> Acetyl-CoA + Enzyme N6-(dihydrolipoyl)lysine. Acetyl-CoA + Enzyme N6-(dihydrolipoyl)lysine <=> CoA + [Dihydrolipoyllysine-residue acetyltransferase] S-acetyldihydrolipoyllysine (R02569, EC 2.3.1.12). Catalysed by pyruvate dehydrogenase E2 component (dihydrolipoyllysine-residue acetyltransferase): pdhC (SCITRI_00411).
* Alternative to steps 1-3: Pyruvate => Acetyl-CoA. Pyruvate + CoA + NAD+ <=> Acetyl-CoA + CO2 + NADH + H+ (R00209, EC 1.2.1.104). Catalysed by pyruvate dehydrogenase E1 component subunit alpha: pdhA; pyruvate dehydrogenase E1 component subunit beta: pdhB; dihydrolipoyl dehydrogenase: lpdA (SCITRI_00412); pyruvate dehydrogenase E2 component (dihydrolipoyllysine-residue acetyltransferase): pdhC.
Step 4: Enzyme N6-(dihydrolipoyl)lysine <=> Enzyme N6-(lipoyl)lysine. Enzyme N6-(dihydrolipoyl)lysine + NAD+ <=> Enzyme N6-(lipoyl)lysine + NADH + H+ (R07618, EC 1.8.1.4). Catalysed by dihydrolipoyl dehydrogenase: lpdA.

Further reactions
* beta-D-Glucose => beta-D-Glucose 6-phosphate. ATP + beta-D-Glucose <=> ADP + beta-D-Glucose 6-phosphate (R01600, EC 2.7.1.2). Catalysed by glucokinase: glk.
* alpha-D-Glucose 6-phosphate <=> beta-D-Glucose 6-phosphate (R02739, EC 5.3.1.9). Catalysed by glucose-6-phosphate isomerase: gpi.
* alpha-D-Glucose 6-phosphate <=> beta-D-Fructose 6-phosphate (R02740, EC 5.3.1.9). Catalysed by glucose-6-phosphate isomerase: gpi.
* D-Glyceraldehyde 3-phosphate => 3-Phospho-D-glycerate. D-Glyceraldehyde 3-phosphate + NADP+ + H2O <=> 3-Phospho-D-glycerate + NADPH + H+ (R01058, EC 1.2.1.9). Catalysed by glyceraldehyde-3-phosphate dehydrogenase (NADP+): gapN (SCITRI_00516).
* (S)-Lactate <=> Pyruvate. (S)-Lactate + NAD+ <=> Pyruvate + NADH + H+ (R00703, EC 1.1.1.27). Catalysed by L-lactate dehydrogenase: SCITRI_001285.
* D-Glucose 1-phosphate <=> alpha-D-Glucose 6-phosphate (R00959, EC 5.4.2.2). Catalysed by phosphoglucomutase: manB (SCITRI_00404).
* D-Glucose => alpha-D-Glucose 6-phosphate. Protein N(pi)-phospho-L-histidine + D-Glucose <=> Protein histidine + alpha-D-Glucose 6-phosphate (R02738, EC 2.7.1.199). Catalysed by sugar PTS system EIIA component: crr (SCITRI_001785); glucose PTS system EIICB or EIICBA component: SCITRI_001281, ptsG (SCITRI_001576).
* Salicin => Salicin 6-phosphate. Protein N(pi)-phospho-L-histidine + Salicin <=> Protein histidine + Salicin 6-phosphate (R04394, EC 2.7.1.-). Catalysed by sugar PTS system EIIA component: crr.
* Arbutin => Arbutin 6-phosphate. Protein N(pi)-phospho-L-histidine + Arbutin <=> Protein histidine + Arbutin 6-phosphate (R05132, EC 2.7.1.-). Catalysed by sugar PTS system EIIA component: crr.

Modules complete in this genome
* Glycolysis, core module involving three-carbon compounds (M00002)
* Glycolysis (Embden-Meyerhof pathway), glucose => pyruvate (M00001)
* Pyruvate oxidation, pyruvate => acetyl-CoA (M00307)
